A KEGG organism pathway
Organism: Meriones unguiculatus (Mongolian gerbil) (Eukaryotes > Animals > Mammals > Rodents)
The steps and any description are KEGG's general ones. This genome's genes are matched to them by orthology.

Reaction sequence 1
1) 1-Phosphatidyl-D-myo-inositol => 1-Phosphatidyl-1D-myo-inositol 4-phosphate. ATP + 1-Phosphatidyl-D-myo-inositol <=> ADP + 1-Phosphatidyl-1D-myo-inositol 4-phosphate (R03361, EC 2.7.1.67). Catalysed by phosphatidylinositol 4-kinase A: Pi4ka (110559214); phosphatidylinositol 4-kinase type 2: Pi4k2b (110558707), Pi4k2a (110565091); phosphatidylinositol 4-kinase B: Pi4kb (110555084).
2) 1-Phosphatidyl-1D-myo-inositol 4-phosphate => 1-Phosphatidyl-D-myo-inositol 4,5-bisphosphate. ATP + 1-Phosphatidyl-1D-myo-inositol 4-phosphate <=> ADP + 1-Phosphatidyl-D-myo-inositol 4,5-bisphosphate (R03469, EC 2.7.1.68). Catalysed by 1-phosphatidylinositol-4-phosphate 5-kinase: Pip5k1c (110548510), Pip5k1a (110560780), Pip5k1b (110561260).
3) 1-Phosphatidyl-D-myo-inositol 4,5-bisphosphate => D-myo-Inositol 1,4,5-trisphosphate. 1-Phosphatidyl-D-myo-inositol 4,5-bisphosphate + H2O <=> D-myo-Inositol 1,4,5-trisphosphate + 1,2-Diacyl-sn-glycerol (R03435, EC 3.1.4.11). Catalysed by phosphatidylinositol phospholipase C, gamma-1: Plcg1 (110552794); phosphatidylinositol phospholipase C, delta: Plcd3 (110545647), Plcd1 (110555042), Plcd4 (110566641); phosphatidylinositol phospholipase C, beta: Plcb2 (110550598), Plcb3 (110551595), Plcb1 (110555720), 110563159; phosphatidylinositol phospholipase C, gamma-2: Plcg2 (110550263); phosphatidylinositol phospholipase C, epsilon: Plce1 (110566524); phosphatidylinositol phospholipase C, zeta: Plcz1 (110555434); phosphatidylinositol phospholipase C, eta: Plch1 (110540002), Plch2 (110559798).
4) D-myo-Inositol 1,4,5-trisphosphate => 1D-myo-Inositol 1,3,4,5-tetrakisphosphate. ATP + D-myo-Inositol 1,4,5-trisphosphate <=> ADP + 1D-myo-Inositol 1,3,4,5-tetrakisphosphate (R03433, EC 2.7.1.127). Catalysed by 1D-myo-inositol-triphosphate 3-kinase: Itpka (110550596), Itpkc (110556739), Itpkb (110559483).

Reaction sequence 2
1) 1D-myo-Inositol 1,3,4,5-tetrakisphosphate => 1D-myo-Inositol 1,3,4-trisphosphate. 1D-myo-Inositol 1,3,4,5-tetrakisphosphate + H2O <=> 1D-myo-Inositol 1,3,4-trisphosphate + Orthophosphate (R03430, EC 3.1.3.56). Catalysed by inositol polyphosphate 5-phosphatase INPP5A: Inpp5a (110549016); inositol polyphosphate 5-phosphatase INPP5J/K: Inpp5j (110557671), Inpp5k (110564981).
2) 1D-myo-Inositol 1,3,4-trisphosphate => D-myo-Inositol 3,4-bisphosphate. 1D-myo-Inositol 1,3,4-trisphosphate + H2O <=> D-myo-Inositol 3,4-bisphosphate + Orthophosphate (R03427, EC 3.1.3.57). Catalysed by inositol polyphosphate 1-phosphatase: Inpp1 (110555832).
3) D-myo-Inositol 3,4-bisphosphate => 1D-myo-Inositol 3-phosphate. D-myo-Inositol 3,4-bisphosphate + H2O <=> 1D-myo-Inositol 3-phosphate + Orthophosphate (R04372, EC 3.1.3.66). Catalysed by inositol polyphosphate-4-phosphatase: Inpp4a (110545446), Inpp4b (110561170).
4) 1D-myo-Inositol 3-phosphate => myo-Inositol. 1D-myo-Inositol 3-phosphate + H2O <=> myo-Inositol + Orthophosphate (R01187, EC 3.1.3.25). Catalysed by myo-inositol-1(or 4)-monophosphatase: Impa2 (110542117), Impa1 (110553635).

Reaction sequence 3
1) 1D-myo-Inositol 1,3,4-trisphosphate => 1D-myo-Inositol 1,3,4,6-tetrakisphosphate. ATP + 1D-myo-Inositol 1,3,4-trisphosphate <=> ADP + 1D-myo-Inositol 1,3,4,6-tetrakisphosphate (R03429, EC 2.7.1.159). Catalysed by inositol-1,3,4-trisphosphate 5/6-kinase / inositol-tetrakisphosphate 1-kinase: Itpk1 (110541472).
2) 1D-myo-Inositol 1,3,4,6-tetrakisphosphate => 1D-myo-Inositol 1,3,4,5,6-pentakisphosphate. ATP + 1D-myo-Inositol 1,3,4,6-tetrakisphosphate <=> ADP + 1D-myo-Inositol 1,3,4,5,6-pentakisphosphate (R03478, EC 2.7.1.140). Catalysed by inositol-polyphosphate multikinase: Ipmk (110559937).
3) 1D-myo-Inositol 1,3,4,5,6-pentakisphosphate => Phytic acid. Phytic acid + ADP <=> 1D-myo-Inositol 1,3,4,5,6-pentakisphosphate + ATP (R05202, EC 2.7.1.158). Catalysed by inositol-pentakisphosphate 2-kinase: Ippk (110561710).

Further reactions
* 1-Phosphatidyl-D-myo-inositol => Inositol 1-phosphate. 1-Phosphatidyl-D-myo-inositol + H2O <=> Inositol 1-phosphate + 1,2-Diacyl-sn-glycerol (R03332, EC 3.1.4.11). Catalysed by phosphatidylinositol phospholipase C, gamma-1: Plcg1; phosphatidylinositol phospholipase C, delta: Plcd3, Plcd1, Plcd4; phosphatidylinositol phospholipase C, beta: Plcb2, Plcb3, Plcb1, 110563159; phosphatidylinositol phospholipase C, gamma-2: Plcg2; phosphatidylinositol phospholipase C, epsilon: Plce1; phosphatidylinositol phospholipase C, zeta: Plcz1; phosphatidylinositol phospholipase C, eta: Plch1, Plch2.
* Inositol 1-phosphate => myo-Inositol. Inositol 1-phosphate + H2O <=> myo-Inositol + Orthophosphate (R01185, EC 3.1.3.25). Catalysed by myo-inositol-1(or 4)-monophosphatase: Impa2, Impa1.
* 3-Oxopropanoate => Acetyl-CoA. 3-Oxopropanoate + CoA + NAD+ <=> Acetyl-CoA + CO2 + NADH + H+ (R00705, EC 1.2.1.18, 1.2.1.27). Catalysed by malonate-semialdehyde dehydrogenase (acetylating) / methylmalonate-semialdehyde dehydrogenase: Aldh6a1 (110546934).
* 3-Oxopropanoate => Acetyl-CoA. 3-Oxopropanoate + CoA + NADP+ <=> Acetyl-CoA + CO2 + NADPH + H+ (R00706, EC 1.2.1.18). Catalysed by malonate-semialdehyde dehydrogenase (acetylating) / methylmalonate-semialdehyde dehydrogenase: Aldh6a1.
* Glycerone phosphate => D-Glyceraldehyde 3-phosphate. D-Glyceraldehyde 3-phosphate <=> Glycerone phosphate (R01015, EC 5.3.1.1). Catalysed by triosephosphate isomerase (TIM): Tpi1 (110548615), 110555484.
* myo-Inositol => D-Glucuronate. myo-Inositol + Oxygen <=> D-Glucuronate + H2O (R01184, EC 1.13.99.1). Catalysed by inositol oxygenase: Miox (110549660).
* myo-Inositol => 1-Phosphatidyl-D-myo-inositol. CDP-diacylglycerol + myo-Inositol <=> CMP + 1-Phosphatidyl-D-myo-inositol (R01802, EC 2.7.8.11). Catalysed by CDP-diacylglycerol--inositol 3-phosphatidyltransferase: Cdipt (110548018).
* 1-Phosphatidyl-D-myo-inositol => 1-Phosphatidyl-1D-myo-inositol 3-phosphate. ATP + 1-Phosphatidyl-D-myo-inositol <=> ADP + 1-Phosphatidyl-1D-myo-inositol 3-phosphate (R03362, EC 2.7.1.137, 2.7.1.154). Catalysed by phosphatidylinositol 3-kinase: Pik3c3 (110546919); phosphatidylinositol-4-phosphate 3-kinase: Pik3c2b (110548259), Pik3c2a (110554649), Pik3c2g (110555432).
* 1-Phosphatidyl-1D-myo-inositol 3-phosphate => 1-Phosphatidyl-D-myo-inositol. 1-Phosphatidyl-1D-myo-inositol 3-phosphate + H2O <=> 1-Phosphatidyl-D-myo-inositol + Orthophosphate (R03363, EC 3.1.3.64, 3.1.3.67). Catalysed by myotubularin: Mtm1 (110559228); phosphatidylinositol-3,4,5-trisphosphate 3-phosphatase and dual-specificity protein phosphatase PTEN: Pten (110561175).
* Phosphatidylinositol-3,4,5-trisphosphate => 1-Phosphatidyl-D-myo-inositol 4,5-bisphosphate. Phosphatidylinositol-3,4,5-trisphosphate + H2O <=> 1-Phosphatidyl-D-myo-inositol 4,5-bisphosphate + Orthophosphate (R04513, EC 3.1.3.67). Catalysed by phosphatidylinositol-3,4,5-trisphosphate 3-phosphatase and dual-specificity protein phosphatase PTEN: Pten.
* 1-Phosphatidyl-D-myo-inositol 4,5-bisphosphate => 1-Phosphatidyl-1D-myo-inositol 4-phosphate. 1-Phosphatidyl-D-myo-inositol 4,5-bisphosphate + H2O <=> 1-Phosphatidyl-1D-myo-inositol 4-phosphate + Orthophosphate (R04404, EC 3.1.3.36). Catalysed by inositol polyphosphate 5-phosphatase INPP5B/F: Inpp5b (110540123), Ocrl (110565395); inositol polyphosphate 5-phosphatase INPP5E: Inpp5e (110550858); synaptojanin: Synj1 (110541789), Synj2 (110547879).
* 1-Phosphatidyl-1D-myo-inositol 4-phosphate => 1-Phosphatidyl-1D-myo-inositol 3,4-bisphosphate. ATP + 1-Phosphatidyl-1D-myo-inositol 4-phosphate <=> ADP + 1-Phosphatidyl-1D-myo-inositol 3,4-bisphosphate (R05795, EC 2.7.1.154). Catalysed by phosphatidylinositol-4-phosphate 3-kinase: Pik3c2b, Pik3c2a, Pik3c2g.
* 1-Phosphatidyl-1D-myo-inositol 3,4-bisphosphate => 1-Phosphatidyl-1D-myo-inositol 3-phosphate. 1-Phosphatidyl-1D-myo-inositol 3,4-bisphosphate + H2O <=> 1-Phosphatidyl-1D-myo-inositol 3-phosphate + Orthophosphate (R07299, EC 3.1.3.66). Catalysed by inositol polyphosphate-4-phosphatase: Inpp4a, Inpp4b.
* 1-Phosphatidyl-1D-myo-inositol 3-phosphate => 1-Phosphatidyl-1D-myo-inositol 3,5-bisphosphate. ATP + 1-Phosphatidyl-1D-myo-inositol 3-phosphate <=> ADP + 1-Phosphatidyl-1D-myo-inositol 3,5-bisphosphate (R05802, EC 2.7.1.150). Catalysed by 1-phosphatidylinositol-3-phosphate 5-kinase: Pikfyve (110563117).
* 1-Phosphatidyl-1D-myo-inositol 3,5-bisphosphate => 1-Phosphatidyl-1D-myo-inositol 5-phosphate. 1-Phosphatidyl-1D-myo-inositol 3,5-bisphosphate + H2O <=> 1-Phosphatidyl-1D-myo-inositol 5-phosphate + Orthophosphate (R10928, EC 3.1.3.95). Catalysed by myotubularin: Mtm1; myotubularin-related protein 1/2: Mtmr1 (110543609), Mtmr2 (110554038); myotubularin-related protein 3/4: Mtmr3 (110557787), Mtmr4 (110564170); myotubularin-related protein 6/7/8: Mtmr6 (110555697), Mtmr7 (110565614); myotubularin-related protein 14: Mtmr14 (110548928).
* 1-Phosphatidyl-1D-myo-inositol 5-phosphate => 1-Phosphatidyl-D-myo-inositol 4,5-bisphosphate. ATP + 1-Phosphatidyl-1D-myo-inositol 5-phosphate <=> ADP + 1-Phosphatidyl-D-myo-inositol 4,5-bisphosphate (R05803, EC 2.7.1.149). Catalysed by 1-phosphatidylinositol-5-phosphate 4-kinase: Pip4k2b (110554272), Pip4k2a (110557707), Pip4k2c (110561380).
* 1-Phosphatidyl-D-myo-inositol 4,5-bisphosphate => Phosphatidylinositol-3,4,5-trisphosphate. ATP + 1-Phosphatidyl-D-myo-inositol 4,5-bisphosphate <=> ADP + Phosphatidylinositol-3,4,5-trisphosphate (R04545, EC 2.7.1.153). Catalysed by phosphatidylinositol-4,5-bisphosphate 3-kinase catalytic subunit alpha/beta/delta: Pik3cb (110548394), Pik3ca (110556252), Pik3cd (110565112); phosphatidylinositol-4,5-bisphosphate 3-kinase catalytic subunit gamma: Pik3cg (110565083).
* Phosphatidylinositol-3,4,5-trisphosphate => 1-Phosphatidyl-1D-myo-inositol 3,4-bisphosphate. Phosphatidylinositol-3,4,5-trisphosphate + H2O <=> 1-Phosphatidyl-1D-myo-inositol 3,4-bisphosphate + Orthophosphate (R09827, EC 3.1.3.36, 3.1.3.86). Catalysed by inositol polyphosphate 5-phosphatase INPP5B/F: Inpp5b, Ocrl; phosphatidylinositol-3,4,5-trisphosphate 5-phosphatase 1: Inpp5d (110552950); phosphatidylinositol-3,4,5-trisphosphate 5-phosphatase 2: Inppl1 (110550789); inositol polyphosphate 5-phosphatase INPP5E: Inpp5e; synaptojanin: Synj1, Synj2.
* 1-Phosphatidyl-1D-myo-inositol 3,5-bisphosphate => 1-Phosphatidyl-1D-myo-inositol 3-phosphate. 1-Phosphatidyl-1D-myo-inositol 3,5-bisphosphate + H2O <=> 1-Phosphatidyl-1D-myo-inositol 3-phosphate + Orthophosphate (R12124, EC 3.1.3.-). Catalysed by phosphatidylinositol 3,5-bisphosphate 5-phosphatase: Fig4 (110555441).
* 1-Phosphatidyl-1D-myo-inositol 4-phosphate => 1-Phosphatidyl-D-myo-inositol. 1-Phosphatidyl-1D-myo-inositol 4-phosphate + H2O <=> 1-Phosphatidyl-D-myo-inositol + Orthophosphate (R11680, EC 3.1.3.-). Catalysed by phosphatidylinositol 4-phosphatase: Sacm1l (110554134); phosphatidylinositol 4-phosphatase: Inpp5f (110559808).
* D-myo-Inositol 1,4,5-trisphosphate => 1D-myo-Inositol 1,4-bisphosphate. D-myo-Inositol 1,4,5-trisphosphate + H2O <=> 1D-myo-Inositol 1,4-bisphosphate + Orthophosphate (R03394, EC 3.1.3.56). Catalysed by inositol polyphosphate 5-phosphatase INPP5A: Inpp5a; inositol polyphosphate 5-phosphatase INPP5J/K: Inpp5j, Inpp5k.
* 1D-myo-Inositol 1,4-bisphosphate => myo-Inositol 4-phosphate. 1D-myo-Inositol 1,4-bisphosphate + H2O <=> myo-Inositol 4-phosphate + Orthophosphate (R03393, EC 3.1.3.57). Catalysed by inositol polyphosphate 1-phosphatase: Inpp1.
* myo-Inositol 4-phosphate => myo-Inositol. myo-Inositol 4-phosphate + H2O <=> myo-Inositol + Orthophosphate (R01186, EC 3.1.3.25). Catalysed by myo-inositol-1(or 4)-monophosphatase: Impa2, Impa1.
* D-myo-Inositol 1,4,5-trisphosphate => 1D-myo-Inositol 1,4,5,6-tetrakisphosphate. ATP + D-myo-Inositol 1,4,5-trisphosphate <=> ADP + 1D-myo-Inositol 1,4,5,6-tetrakisphosphate (R05800, EC 2.7.1.151). Catalysed by inositol-polyphosphate multikinase: Ipmk.
* 1D-myo-Inositol 1,4,5,6-tetrakisphosphate => 1D-myo-Inositol 1,3,4,5,6-pentakisphosphate. ATP + 1D-myo-Inositol 1,4,5,6-tetrakisphosphate <=> ADP + 1D-myo-Inositol 1,3,4,5,6-pentakisphosphate (R05801, EC 2.7.1.151). Catalysed by inositol-polyphosphate multikinase: Ipmk.
* 1D-myo-Inositol 1,3,4,5-tetrakisphosphate => D-myo-Inositol 1,4,5-trisphosphate. 1D-myo-Inositol 1,3,4,5-tetrakisphosphate + H2O <=> D-myo-Inositol 1,4,5-trisphosphate + Orthophosphate (R03434, EC 3.1.3.62). Catalysed by multiple inositol-polyphosphate phosphatase / 2,3-bisphosphoglycerate 3-phosphatase: Minpp1 (110562929).
* 1D-myo-Inositol 1,3,4-trisphosphate => 1D-myo-Inositol 1,3,4,5-tetrakisphosphate. ATP + 1D-myo-Inositol 1,3,4-trisphosphate <=> ADP + 1D-myo-Inositol 1,3,4,5-tetrakisphosphate (R03428, EC 2.7.1.159). Catalysed by inositol-1,3,4-trisphosphate 5/6-kinase / inositol-tetrakisphosphate 1-kinase: Itpk1.
* Phytic acid => 1-Diphosinositol pentakisphosphate. ATP + Phytic acid <=> ADP + 1-Diphosinositol pentakisphosphate (R05799, EC 2.7.4.24). Catalysed by inositol-hexakisphosphate/diphosphoinositol-pentakisphosphate 1-kinase: Ppip5k1 (110556228), Ppip5k2 (110563809).
* 1-Diphosinositol pentakisphosphate => 1D-myo-Inositol 1,5-bis(diphosphate) 2,3,4,6-tetrakisphosphate. ATP + 1-Diphosinositol pentakisphosphate <=> ADP + 1D-myo-Inositol 1,5-bis(diphosphate) 2,3,4,6-tetrakisphosphate (R10548, EC 2.7.4.21). Catalysed by inositol-hexakisphosphate 5-kinase: Ip6k3 (110544158), Ip6k1 (110564978), Ip6k2 (110565464).
* Phytic acid => 5-PP-InsP5. ATP + Phytic acid <=> ADP + 5-PP-InsP5 (R09087, EC 2.7.4.21). Catalysed by inositol-hexakisphosphate 5-kinase: Ip6k3, Ip6k1, Ip6k2.
* 5-PP-InsP5 => 1D-myo-Inositol 1,5-bis(diphosphate) 2,3,4,6-tetrakisphosphate. ATP + 5-PP-InsP5 <=> ADP + 1D-myo-Inositol 1,5-bis(diphosphate) 2,3,4,6-tetrakisphosphate (R08964, EC 2.7.4.24). Catalysed by inositol-hexakisphosphate/diphosphoinositol-pentakisphosphate 1-kinase: Ppip5k1, Ppip5k2.
* D-myo-Inositol 1,3-bisphosphate => Inositol 1-phosphate. D-myo-Inositol 1,3-bisphosphate + H2O <=> Inositol 1-phosphate + Orthophosphate (R03330, EC 3.1.3.64). Catalysed by myotubularin: Mtm1.
* 1D-myo-Inositol 3,4,5,6-tetrakisphosphate <=> 1D-myo-Inositol 1,3,4,5,6-pentakisphosphate. ATP + 1D-myo-Inositol 3,4,5,6-tetrakisphosphate <=> ADP + 1D-myo-Inositol 1,3,4,5,6-pentakisphosphate (R03479, EC 2.7.1.134). Catalysed by inositol-1,3,4-trisphosphate 5/6-kinase / inositol-tetrakisphosphate 1-kinase: Itpk1.
* D-Glucose 6-phosphate <=> 1D-myo-Inositol 3-phosphate (R07324, EC 5.5.1.4). Catalysed by myo-inositol-1-phosphate synthase: Isyna1 (110549163).

The pathway described above: Inositol phosphate metabolism - Meriones unguiculatus (Mongolian gerbil)
KEGG pathway mun00562
Class: Metabolism > Carbohydrate metabolism

Modules complete in this genome
* Inositol phosphate metabolism, PI=> PIP2 => Ins(1,4,5)P3 => Ins(1,3,4,5)P4 (M00130)
* Inositol phosphate metabolism, Ins(1,3,4,5)P4 => Ins(1,3,4)P3 => myo-inositol (M00131)
* Inositol phosphate metabolism, Ins(1,3,4)P3 => phytate (M00132)
